Pathway: Riboflavin metabolism - Halioxenophilus aromaticivorans
KEGG pathway haro00740
Organism: Halioxenophilus aromaticivorans (Prokaryotes > Bacteria > other Gammaproteobacteria > Halioxenophilus)
The steps and any description are KEGG's general ones. This genome's genes are matched to them by orthology.
Only part of this genome's gene assignments is listed here.
Class: Metabolism > Metabolism of cofactors and vitamins

[Reactions]
  GTP => 2,5-Diamino-6-(5-phospho-D-ribosylamino)pyrimidin-4(3H)-one. GTP + 4 H2O <=> Formate + 2,5-Diamino-6-(5-phospho-D-ribosylamino)pyrimidin-4(3H)-one + 2 Orthophosphate (R00425, EC 3.5.4.25). Catalysed by GTP cyclohydrolase II: ribA (R50071_09510); 3,4-dihydroxy 2-butanone 4-phosphate synthase / GTP cyclohydrolase II: ribBA (R50071_09450).
  2,5-Diamino-6-(5-phospho-D-ribosylamino)pyrimidin-4(3H)-one => 5-Amino-6-(5'-phosphoribosylamino)uracil. 2,5-Diamino-6-(5-phospho-D-ribosylamino)pyrimidin-4(3H)-one + H2O <=> 5-Amino-6-(5'-phosphoribosylamino)uracil + Ammonia (R03459, EC 3.5.4.26). Catalysed by diaminohydroxyphosphoribosylaminopyrimidine deaminase / 5-amino-6-(5-phosphoribosylamino)uracil reductase: ribD (R50071_09430).
  5-Amino-6-(5'-phosphoribosylamino)uracil => 5-Amino-6-(5'-phospho-D-ribitylamino)uracil. 5-Amino-6-(5'-phospho-D-ribitylamino)uracil + NADP+ <=> 5-Amino-6-(5'-phosphoribosylamino)uracil + NADPH + H+ (R03458, EC 1.1.1.193). Catalysed by diaminohydroxyphosphoribosylaminopyrimidine deaminase / 5-amino-6-(5-phosphoribosylamino)uracil reductase: ribD.
  D-Ribulose 5-phosphate => L-3,4-Dihydroxybutan-2-one 4-phosphate. D-Ribulose 5-phosphate <=> L-3,4-Dihydroxybutan-2-one 4-phosphate + Formate (R07281, EC 4.1.99.12). Catalysed by 3,4-dihydroxy 2-butanone 4-phosphate synthase / GTP cyclohydrolase II: ribBA.
  5-Amino-6-(1-D-ribitylamino)uracil + L-3,4-Dihydroxybutan-2-one 4-phosphate => 6,7-Dimethyl-8-(D-ribityl)lumazine. 5-Amino-6-(1-D-ribitylamino)uracil + L-3,4-Dihydroxybutan-2-one 4-phosphate <=> 6,7-Dimethyl-8-(D-ribityl)lumazine + 2 H2O + Orthophosphate (R04457, EC 2.5.1.78). Catalysed by 6,7-dimethyl-8-ribityllumazine synthase: ribE (R50071_09460).
  Dimethylallyl diphosphate => Dimethylallyl phosphate. Dimethylallyl diphosphate + H2O <=> Dimethylallyl phosphate + Orthophosphate (R12896, EC 3.6.1.-). Catalysed by ADP-ribose diphosphatase: nudF (R50071_42930).
